Fatty acid biosynthesis in Myroides phaeus

Class: Lipid metabolism. Proteins placed by automatic annotation (unreviewed entries).

Member: enoyl-[acyl-carrier-protein] reductase (NADH) (EC 1.3.1.9); trans-2-enoyl-CoA reductase (NAD(+)) (EC 1.3.1.44). Genes: fabV (SAMN05421818_108106, A0A1G8DX32)
  a 2,3-saturated acyl-[ACP] + NAD(+) = a (2E)-enoyl-[ACP] + NADH + H(+) [RHEA:10240]
  a 2,3-saturated acyl-CoA + NAD(+) = a (2E)-enoyl-CoA + NADH + H(+) [RHEA:18177]
Member: beta-ketoacyl-[acyl-carrier-protein] synthase III (EC 2.3.1.180). Genes: fabH (SAMN05421818_103106, A0A1G8C3E2), fabH (SAMN05421818_10720, A0A1G8DHI0), fabH (SAMN05421818_10973, A0A1G8E579)
  malonyl-[ACP] + acetyl-CoA + H(+) = 3-oxobutanoyl-[ACP] + CO2 + CoA [RHEA:12080]
Member: 3-oxoacyl-[acyl-carrier-protein] reductase (EC 1.1.1.100). Genes: SAMN05421818_105110 (A0A1G8D2H9)
  a (3R)-hydroxyacyl-[ACP] + NADP(+) = a 3-oxoacyl-[ACP] + NADPH + H(+) [RHEA:17397]
Member: beta-ketoacyl-[acyl-carrier-protein] synthase I (EC 2.3.1.41); beta-ketoacyl-[acyl-carrier-protein] synthase II (EC 2.3.1.179). Genes: SAMN05421818_1214 (A0A1G8G085)
  a fatty acyl-[ACP] + malonyl-[ACP] + H(+) = a 3-oxoacyl-[ACP] + holo-[ACP] + CO2 [RHEA:22836]
  (9Z)-hexadecenoyl-[ACP] + malonyl-[ACP] + H(+) = 3-oxo-(11Z)-octadecenoyl-[ACP] + holo-[ACP] + CO2 [RHEA:55040]
Other members. Genes: SAMN05421818_10974 (A0A1G8E5E2), acpP (SAMN05421818_1215, A0A1G8G0B6)
